UMP biosynthesis via de novo pathway in Trichloromonas acetexigens

Class: Pyrimidine metabolism. Proteins placed by automatic annotation (unreviewed entries).

Sub-pathway: (S)-dihydroorotate from bicarbonate
Step 1 of 3: carbamoyl-phosphate synthase (glutamine-hydrolyzing) (EC 6.3.5.5); glutaminase (EC 3.5.1.2). Genes: carA (FL622_01415, A0A550JL01)
  hydrogencarbonate + L-glutamine + 2 ATP + H2O = carbamoyl phosphate + L-glutamate + 2 ADP + phosphate + 2 H(+) [RHEA:18633]
  L-glutamine + H2O = L-glutamate + NH4(+) [RHEA:15889]
Step 1 of 3: carbamoyl-phosphate synthase (glutamine-hydrolyzing) (EC 6.3.5.5); carbamoyl-phosphate synthase (ammonia) (EC 6.3.4.16). Genes: carB (FL622_11095, A0A550JBJ4), carB (FL622_01420, A0A550JKX2)
  hydrogencarbonate + L-glutamine + 2 ATP + H2O = carbamoyl phosphate + L-glutamate + 2 ADP + phosphate + 2 H(+) [RHEA:18633]
  hydrogencarbonate + NH4(+) + 2 ATP = carbamoyl phosphate + 2 ADP + phosphate + 2 H(+) [RHEA:18029]
Step 2 of 3: aspartate carbamoyltransferase (EC 2.1.3.2). Genes: pyrB (FL622_01405, A0A550JKZ2)
  carbamoyl phosphate + L-aspartate = N-carbamoyl-L-aspartate + phosphate + H(+) [RHEA:20013]
Step 3 of 3: dihydroorotase (EC 3.5.2.3). Genes: pyrC (FL622_01410, A0A550JKX1)
  (S)-dihydroorotate + H2O = N-carbamoyl-L-aspartate + H(+) [RHEA:24296]

Sub-pathway: UMP from orotate
Step 1 of 2: orotate phosphoribosyltransferase (EC 2.4.2.10). Genes: pyrE (FL622_01990, A0A550JL77)
  orotidine 5'-phosphate + diphosphate = orotate + 5-phospho-alpha-D-ribose 1-diphosphate [RHEA:10380]
Step 2 of 2: orotidine-5'-phosphate decarboxylase (EC 4.1.1.23). Genes: pyrF (FL622_14545, A0A550J7I8)
  orotidine 5'-phosphate + H(+) = UMP + CO2 [RHEA:11596]

Not placed at a step:
Member. Genes: pyrD (FL622_01050, A0A550JLQ0)
  (S)-dihydroorotate + A = orotate + AH2 [RHEA:18073]
Other members. Genes: pyrK (FL622_01045, A0A550JKQ7)
